Organism: Corynebacterium lipophiloflavum DSM 44291. Proteins placed by automatic annotation (unreviewed entries).

Other members. Genes: pafA (HMPREF0298_1602, C0XT32)

Pathway: protein pupylation (protein modification) in Corynebacterium lipophiloflavum DSM 44291.
